Organism: Pedobacter steynii. Proteins placed by automatic annotation (unreviewed entries).

Sub-pathway: iminoaspartate from L-aspartate (oxidase route)
Step 1 of 1: L-aspartate oxidase (EC 1.4.3.16). Genes: BFS30_05240 (A0A1D7QD54), SAMN05421820_109185 (A0A1H0E4N8)
  L-aspartate + O2 = iminosuccinate + H2O2 [RHEA:25876]

Sub-pathway: nicotinate D-ribonucleotide from nicotinate
Step 1 of 1: nicotinate phosphoribosyltransferase (EC 6.3.4.21). Genes: pncB (BFS30_25745, A0A1D7QNN6), pncB (SAMN05421820_101690, A0A1G9KWI7)
  5-phospho-alpha-D-ribose 1-diphosphate + nicotinate + ATP + H2O = nicotinate beta-D-ribonucleotide + ADP + phosphate + diphosphate [RHEA:36163]

Sub-pathway: quinolinate from L-kynurenine
Step 2 of 3: kynureninase (EC 3.7.1.3). Genes: kynU (SAMN05421820_101625, A0A1G9KN68)
  L-kynurenine + H2O = anthranilate + L-alanine + H(+) [RHEA:16813]
  3-hydroxy-L-kynurenine + H2O = 3-hydroxyanthranilate + L-alanine + H(+) [RHEA:25143]
Step 2 of 3: kynureninase (EC 3.7.1.3). Genes: kynU (BFS30_26010, A0A1D7QQY9)
  3-hydroxy-L-kynurenine + H2O = 3-hydroxyanthranilate + L-alanine + H(+) [RHEA:25143]
  L-kynurenine + H2O = anthranilate + L-alanine + H(+) [RHEA:16813]

Sub-pathway: quinolinate from iminoaspartate
Step 1 of 1: quinolinate synthase (EC 2.5.1.72). Genes: nadA (BFS30_05235, A0A1D7QD38), nadA (SAMN05421820_109186, A0A1H0E4N7)
  iminosuccinate + dihydroxyacetone phosphate = quinolinate + phosphate + 2 H2O + H(+) [RHEA:25888]

Sub-pathway: nicotinate D-ribonucleotide from quinolinate
Step 1 of 1: nicotinate-nucleotide diphosphorylase (carboxylating) (EC 2.4.2.19). Genes: BFS30_04230 (A0A1D7QCL4), SAMN05421820_103783 (A0A1G9T3F1)
  nicotinate beta-D-ribonucleotide + CO2 + diphosphate = quinolinate + 5-phospho-alpha-D-ribose 1-diphosphate + 2 H(+) [RHEA:12733]

Sub-pathway: deamido-NAD(+) from nicotinate D-ribonucleotide
Step 1 of 1: nicotinate-nucleotide adenylyltransferase (EC 2.7.7.18). Genes: nadD (BFS30_05815, A0A1D7QDI3), nadD (SAMN05421820_10962, A0A1H0DPK6)
  nicotinate beta-D-ribonucleotide + ATP + H(+) = deamido-NAD(+) + diphosphate [RHEA:22860]

Sub-pathway: NAD(+) from deamido-NAD(+) (L-Gln route)
Step 1 of 1: NAD(+) synthase (glutamine-hydrolyzing) (EC 6.3.5.1). Genes: nadE (BFS30_11880, A0A1D7QGL9), nadE (SAMN05421820_11856, A0A1H0LNS2)
  deamido-NAD(+) + L-glutamine + ATP + H2O = L-glutamate + AMP + diphosphate + NAD(+) + H(+) [RHEA:24384]

Pathway: NAD(+) biosynthesis (cofactor biosynthesis) in Pedobacter steynii.
